Aromatic Compounds Degradation, B Ketoadipate pathway in Gimesia maris DSM 8797
Subsystem of EMBL GEMs Gimesia maris DSM 8797, a genome-scale metabolic model of Gimesia maris DSM 8797. It holds 5 reactions and 2 genes.
The model file names no subsystems; reactions are grouped by the subsystem or pathway that their identifiers have in BiGG, VMH, KEGG or MetaCyc, so a group may be only a fragment of its pathway.

- 3-Dehydroshikimate => H2O + 3,4-Dihydroxybenzoate in the cytosol. Dehydroshikimate dehydratase (EC 4.2.1.118), encoded by GmarT_RS21980.
- O2 + 3,4-Dihydroxybenzoate => 2 H+ + Cis,cis-Butadiene-1,2,4-tricarboxylate in the cytosol. Protocatechuate 3 4 dioxygenase (EC 1.13.11.3), no gene assigned.
- H+ + Cis,cis-Butadiene-1,2,4-tricarboxylate => 4-Carboxymuconolactone in the cytosol. MUCCY kt (EC 5.5.1.2), no gene assigned.
- H2O + 5-Oxo-4,5-dihydrofuran-2-acetate => H+ + 3-Oxoadipate in the cytosol. 3-oxoadipate enol-lactone hydrolase (EC 3.1.1.24), encoded by WP_002645301.1.
- Succinyl-CoA + 3-Oxoadipate => 3-Oxoadipyl-CoA + Succinate in the cytosol. 3-oxoadipate CoA-transferase (EC 2.8.3.6), no gene assigned.